MapMan bin: Coenzyme metabolism > tetrapyrrol biosynthesis > uroporphyrinogen III formation > porphobilinogen synthase
Species: Phyllostachys edulis
Database: MapMan bin assignment (PLAZA 5.0)
Identifier: 7.12.2.1
Parent bin: Coenzyme metabolism > tetrapyrrol biosynthesis > uroporphyrinogen III formation

Genes assigned to this bin (2):
- PH02Gene14352
- PH02Gene29766
